Gluconeogenesis in Dielma fastidiosa

Class: Carbohydrate biosynthesis. Proteins placed by automatic annotation (unreviewed entries).

Member: glucose-6-phosphate isomerase (EC 5.3.1.9). Genes: pgi (DES51_111100, A0A318KL26)
  alpha-D-glucose 6-phosphate = beta-D-fructose 6-phosphate [RHEA:11816]
Member: triose-phosphate isomerase (EC 5.3.1.1). Genes: tpiA (DES51_105263, A0A2V2F3E5), DES51_101247 (A0A318L125)
  D-glyceraldehyde 3-phosphate = dihydroxyacetone phosphate [RHEA:18585]
